FMN biosynthesis in Tolypocladium ophioglossoides CBS 100239

Class: Cofactor biosynthesis. Proteins placed by automatic annotation (unreviewed entries).

Sub-pathway: FMN from riboflavin (ATP route)
Step 1 of 1: riboflavin kinase (EC 2.7.1.26). Genes: TOPH_08843 (A0A0L0MXB6), TOPH_04833 (A0A0L0N9V6)
  riboflavin + ATP = FMN + ADP + H(+) [RHEA:14357]
